Regulon: Potri.008G140400 targets
Species: Populus trichocarpa
Database: PlantRegMap
Method: promoter scan with the factor's binding motif, no further support

Genes with the motif in their promoter (1190):
Potri.001G006100, Potri.001G006500, Potri.001G007800, Potri.001G015400, Potri.001G019300, Potri.001G020500, Potri.001G022300, Potri.001G026400, Potri.001G037500, Potri.001G037600, Potri.001G037800, Potri.001G047800, Potri.001G049100, Potri.001G051200, Potri.001G051700, Potri.001G059600, Potri.001G060300, Potri.001G068400, Potri.001G070300, Potri.001G072400, Potri.001G073900, Potri.001G076600, Potri.001G082200, Potri.001G088900, Potri.001G090100,
Potri.001G092700, Potri.001G093900, Potri.001G098000, Potri.001G098300, Potri.001G099200, Potri.001G103000, Potri.001G110900, Potri.001G117300, Potri.001G118500, Potri.001G121800, Potri.001G129000, Potri.001G130800, Potri.001G136200, Potri.001G140000, Potri.001G146400, Potri.001G152700, Potri.001G159200, Potri.001G162600, Potri.001G163200, Potri.001G163300, Potri.001G164000, Potri.001G165500, Potri.001G171000, Potri.001G171200, Potri.001G174000,
Potri.001G174200, Potri.001G178100, Potri.001G178200, Potri.001G178400, Potri.001G181300, Potri.001G181400, Potri.001G183200, Potri.001G187000, Potri.001G188200, Potri.001G193800, Potri.001G195800, Potri.001G200600, Potri.001G200800, Potri.001G205200, Potri.001G206300, Potri.001G208900, Potri.001G209000, Potri.001G219400, Potri.001G220700, Potri.001G222000, Potri.001G229200, Potri.001G234600, Potri.001G240800, Potri.001G247100, Potri.001G250900,
Potri.001G252300, Potri.001G261200, Potri.001G271700, Potri.001G272700, Potri.001G277700, Potri.001G278800, Potri.001G285600, Potri.001G290000, Potri.001G293600, Potri.001G298900, Potri.001G300300, Potri.001G300500, Potri.001G300600, Potri.001G302400, Potri.001G307300, Potri.001G307900, Potri.001G308500, Potri.001G315700, Potri.001G317700, Potri.001G319300, Potri.001G324400, Potri.001G327900, Potri.001G337100, Potri.001G339600, Potri.001G341400,
Potri.001G342600, Potri.001G345500, Potri.001G347400, Potri.001G351700, Potri.001G353100, Potri.001G354400, Potri.001G355500, Potri.001G357800, Potri.001G357900, Potri.001G360300, Potri.001G361800, Potri.001G371200, Potri.001G374900, Potri.001G377400, Potri.001G377900, Potri.001G385800, Potri.001G386300, Potri.001G389300, Potri.001G391200, Potri.001G413400, Potri.001G415300, Potri.001G416200, Potri.001G418400, Potri.001G421000, Potri.001G422400,
Potri.001G424500, Potri.001G433500, Potri.001G444600, Potri.001G446500, Potri.001G451200, Potri.001G452600, Potri.001G453200, Potri.001G457900, Potri.001G466500, Potri.001G466700, Potri.001G469200, Potri.002G009700, Potri.002G010200, Potri.002G013600, Potri.002G024500, Potri.002G025200, Potri.002G025800, Potri.002G026500, Potri.002G028500, Potri.002G032000, Potri.002G034500, Potri.002G045500, Potri.002G049500, Potri.002G053700, Potri.002G059300,
Potri.002G063500, Potri.002G067700, Potri.002G071400, Potri.002G071500, Potri.002G073800, Potri.002G074100, Potri.002G078700, Potri.002G082200, Potri.002G089200, Potri.002G097500, Potri.002G104500, Potri.002G106500, Potri.002G113800, Potri.002G118700, Potri.002G120800, Potri.002G125900, Potri.002G133400, Potri.002G137800, Potri.002G142600, Potri.002G144400, Potri.002G144500, Potri.002G145300, Potri.002G146800, Potri.002G148900, Potri.002G151600,
Potri.002G154500, Potri.002G159800, Potri.002G160900, Potri.002G161400, Potri.002G162000, Potri.002G171900, Potri.002G178600, Potri.002G179100, Potri.002G181400, Potri.002G186800, Potri.002G187900, Potri.002G191800, Potri.002G192200, Potri.002G195800, Potri.002G198600, Potri.002G200000, Potri.002G200700, Potri.002G217000, Potri.002G218200, Potri.002G219700, Potri.002G221900, Potri.002G223200, Potri.002G224500, Potri.002G229400, Potri.002G230300,
Potri.002G232000, Potri.002G235900, Potri.002G238600, Potri.002G239100, Potri.002G251800, Potri.002G261000, Potri.003G002900, Potri.003G003400, Potri.003G004900, Potri.003G005300, Potri.003G020900, Potri.003G021500, Potri.003G022100, Potri.003G023800, Potri.003G025300, Potri.003G027700, Potri.003G030700, Potri.003G032100, Potri.003G034100, Potri.003G052300, Potri.003G054300, Potri.003G054600, Potri.003G057200, Potri.003G059400, Potri.003G062000,
Potri.003G068100, Potri.003G069300, Potri.003G069400, Potri.003G069500, Potri.003G069600, Potri.003G074600, Potri.003G077200, Potri.003G077300, Potri.003G081200, Potri.003G087600, Potri.003G095500, Potri.003G101600, Potri.003G102700, Potri.003G106100, Potri.003G106200, Potri.003G107000, Potri.003G110400, Potri.003G114100, Potri.003G114900, Potri.003G121800, Potri.003G122400, Potri.003G125700, Potri.003G127900, Potri.003G128000, Potri.003G128100,
Potri.003G128500, Potri.003G148200, Potri.003G159000, Potri.003G159500, Potri.003G161100, Potri.003G161200, Potri.003G163700, Potri.003G165400, Potri.003G168800, Potri.003G169300, Potri.003G169500, Potri.003G184800, Potri.003G204700, Potri.003G204900, Potri.003G206900, Potri.003G207200, Potri.003G214700, Potri.003G222400, Potri.004G002500, Potri.004G005200, Potri.004G006000, Potri.004G009100, Potri.004G012400, Potri.004G015800, Potri.004G019500,
Potri.004G019700, Potri.004G020900, Potri.004G022700, Potri.004G027200, Potri.004G028200, Potri.004G031200, Potri.004G036800, Potri.004G042800, Potri.004G050300, Potri.004G055900, Potri.004G056600, Potri.004G061900, Potri.004G067000, Potri.004G068400, Potri.004G068800, Potri.004G076100, Potri.004G076600, Potri.004G078600, Potri.004G083600, Potri.004G088600, Potri.004G091800, Potri.004G092500, Potri.004G094700, Potri.004G095800, Potri.004G098200,
Potri.004G098400, Potri.004G099900, Potri.004G103100, Potri.004G103200, Potri.004G104200, Potri.004G105400, Potri.004G105600, Potri.004G106500, Potri.004G108700, Potri.004G113100, Potri.004G118400, Potri.004G119000, Potri.004G120100, Potri.004G121000, Potri.004G122500, Potri.004G122700, Potri.004G122800, Potri.004G123400, Potri.004G124000, Potri.004G134800, Potri.004G138000, Potri.004G140800, Potri.004G146600, Potri.004G153900, Potri.004G167500,
Potri.004G175100, Potri.004G175700, Potri.004G183600, Potri.004G192600, Potri.004G196200, Potri.004G198400, Potri.004G199100, Potri.004G206200, Potri.004G207100, Potri.004G207400, Potri.004G212100, Potri.004G215300, Potri.004G219600, Potri.004G222100, Potri.004G222500, Potri.004G225400, Potri.004G227200, Potri.004G227400, Potri.004G227500, Potri.004G228100, Potri.004G236400, Potri.005G000500, Potri.005G000900, Potri.005G003400, Potri.005G009500,
Potri.005G022100, Potri.005G024500, Potri.005G029700, Potri.005G037500, Potri.005G043400, Potri.005G044000, Potri.005G046900, Potri.005G048400, Potri.005G049200, Potri.005G054200, Potri.005G055900, Potri.005G057400, Potri.005G058500, Potri.005G058700, Potri.005G059200, Potri.005G063500, Potri.005G063600, Potri.005G066200, Potri.005G071900, Potri.005G072100, Potri.005G072700, Potri.005G078800, Potri.005G081800, Potri.005G081900, Potri.005G087800,
Potri.005G088000, Potri.005G090100, Potri.005G090800, Potri.005G091400, Potri.005G098600, Potri.005G103900, Potri.005G104100, Potri.005G108400, Potri.005G116700, Potri.005G116900, Potri.005G117300, Potri.005G120100, Potri.005G120700, Potri.005G125900, Potri.005G126300, Potri.005G126600, Potri.005G127700, Potri.005G132200, Potri.005G133700, Potri.005G135100, Potri.005G137200, Potri.005G138000, Potri.005G139000, Potri.005G139900, Potri.005G143100,
Potri.005G143900, Potri.005G148700, Potri.005G149900, Potri.005G153400, Potri.005G159300, Potri.005G168200, Potri.005G168800, Potri.005G172200, Potri.005G176600, Potri.005G176800, Potri.005G178800, Potri.005G179400, Potri.005G182100, Potri.005G184100, Potri.005G185100, Potri.005G186400, Potri.005G187300, Potri.005G188000, Potri.005G188400, Potri.005G191400, Potri.005G192700, Potri.005G194000, Potri.005G201900, Potri.005G217300, Potri.005G219700,
Potri.005G220900, Potri.005G221500, Potri.005G223600, Potri.005G225800, Potri.005G230400, Potri.005G231600, Potri.005G241700, Potri.005G242800, Potri.005G243000, Potri.005G248700, Potri.005G250500, Potri.005G250900, Potri.005G256000, Potri.005G256500, Potri.005G257800, Potri.006G001100, Potri.006G007600, Potri.006G007700, Potri.006G008000, Potri.006G008300, Potri.006G010600, Potri.006G015600, Potri.006G017700, Potri.006G032700, Potri.006G038500,
Potri.006G039200, Potri.006G040900, Potri.006G042600, Potri.006G051400, Potri.006G052800, Potri.006G054500, Potri.006G055300, Potri.006G063200, Potri.006G063600, Potri.006G064900, Potri.006G067900, Potri.006G068400, Potri.006G070100, Potri.006G074800, Potri.006G079400, Potri.006G081700, Potri.006G083300, Potri.006G092500, Potri.006G094700, Potri.006G102400, Potri.006G103600, Potri.006G108400, Potri.006G118000, Potri.006G118900, Potri.006G119900,
Potri.006G120700, Potri.006G122000, Potri.006G124700, Potri.006G125000, Potri.006G125400, Potri.006G129400, Potri.006G137500, Potri.006G139100, Potri.006G144400, Potri.006G147500, Potri.006G147700, Potri.006G151500, Potri.006G152600, Potri.006G154800, Potri.006G164400, Potri.006G170700, Potri.006G172000, Potri.006G198900, Potri.006G199300, Potri.006G201400, Potri.006G201900, Potri.006G202300, Potri.006G204400, Potri.006G205300, Potri.006G209800,
Potri.006G211700, Potri.006G214400, Potri.006G215100, Potri.006G221200, Potri.006G225000, Potri.006G227200, Potri.006G230200, Potri.006G244900, Potri.006G250600, Potri.006G259400, Potri.006G261800, Potri.006G268200, Potri.006G277100, Potri.006G278900, Potri.007G000200, Potri.007G002000, Potri.007G002500, Potri.007G004800, Potri.007G006200, Potri.007G007200, Potri.007G012900, Potri.007G023700, Potri.007G026500, Potri.007G029400, Potri.007G032500,
Potri.007G033300, Potri.007G035100, Potri.007G036100, Potri.007G036200, Potri.007G038300, Potri.007G038400, Potri.007G039400, Potri.007G041100, Potri.007G046500, Potri.007G049700, Potri.007G065300, Potri.007G080400, Potri.007G081400, Potri.007G090700, Potri.007G092300, Potri.007G095400, Potri.007G097000, Potri.007G103100, Potri.007G103200, Potri.007G104500, Potri.007G106400, Potri.007G116100, Potri.007G121000, Potri.007G126000, Potri.007G141600,
Potri.007G146500, Potri.008G003300, Potri.008G003500, Potri.008G011800, Potri.008G012100, Potri.008G013900, Potri.008G019500, Potri.008G019700, Potri.008G021200, Potri.008G029200, Potri.008G029500, Potri.008G033300, Potri.008G035000, Potri.008G040000, Potri.008G047900, Potri.008G050300, Potri.008G061600, Potri.008G064200, Potri.008G068800, Potri.008G068900, Potri.008G073000, Potri.008G082700, Potri.008G084900, Potri.008G085400, Potri.008G100100,
Potri.008G100800, Potri.008G112000, Potri.008G120000, Potri.008G126300, Potri.008G129300, Potri.008G138000, Potri.008G142800, Potri.008G145800, Potri.008G154100, Potri.008G156000, Potri.008G156200, Potri.008G159400, Potri.008G162600, Potri.008G171200, Potri.008G172600, Potri.008G174100, Potri.008G176900, Potri.008G184700, Potri.008G190400, Potri.008G190800, Potri.008G195500, Potri.008G195900, Potri.008G199700, Potri.008G200100, Potri.008G200400,
Potri.008G206000, Potri.008G213500, Potri.008G213900, Potri.008G216200, Potri.008G225900, Potri.009G003300, Potri.009G005200, Potri.009G005400, Potri.009G012700, Potri.009G014000, Potri.009G017600, Potri.009G017700, Potri.009G018500, Potri.009G018600, Potri.009G023400, Potri.009G032000, Potri.009G032800, Potri.009G033600, Potri.009G034500, Potri.009G044700, Potri.009G051200, Potri.009G052900, Potri.009G057600, Potri.009G057800, Potri.009G065200,
Potri.009G065300, Potri.009G066000, Potri.009G072400, Potri.009G073800, Potri.009G082800, Potri.009G085500, Potri.009G093300, Potri.009G093700, Potri.009G096600, Potri.009G099000, Potri.009G100100, Potri.009G100500, Potri.009G100700, Potri.009G106300, Potri.009G113700, Potri.009G119400, Potri.009G131200, Potri.009G141500, Potri.009G146500, Potri.009G146600, Potri.009G149800, Potri.009G149900, Potri.009G152000, Potri.009G155600, Potri.009G157200,
Potri.009G158600, Potri.009G158700, Potri.009G159600, Potri.009G159800, Potri.009G163000, Potri.009G167000, Potri.009G168600, Potri.010G004100, Potri.010G007300, Potri.010G009100, Potri.010G011000, Potri.010G011300, Potri.010G015800, Potri.010G016100, Potri.010G027400, Potri.010G029100, Potri.010G034000, Potri.010G037800, Potri.010G039100, Potri.010G048100, Potri.010G048800, Potri.010G049900, Potri.010G056400, Potri.010G060100, Potri.010G064700,
Potri.010G078700, Potri.010G079000, Potri.010G090400, Potri.010G093800, Potri.010G095400, Potri.010G096600, Potri.010G101000, Potri.010G102800, Potri.010G105400, Potri.010G111600, Potri.010G113000, Potri.010G116700, Potri.010G116800, Potri.010G118500, Potri.010G119300, Potri.010G126400, Potri.010G128400, Potri.010G128900, Potri.010G136300, Potri.010G138200, Potri.010G139300, Potri.010G140400, Potri.010G141700, Potri.010G143400, Potri.010G144800,
Potri.010G146400, Potri.010G153100, Potri.010G158700, Potri.010G166200, Potri.010G166500, Potri.010G179100, Potri.010G189900, Potri.010G196700, Potri.010G200500, Potri.010G202500, Potri.010G216200, Potri.010G217500, Potri.010G225300, Potri.010G228800, Potri.010G232200, Potri.010G236300, Potri.010G238300, Potri.011G004500, Potri.011G006800, Potri.011G010800, Potri.011G017200, Potri.011G021600, Potri.011G026800, Potri.011G031500, Potri.011G034400,
Potri.011G040500, Potri.011G042200, Potri.011G043600, Potri.011G050400, Potri.011G058900, Potri.011G059900, Potri.011G060600, Potri.011G063900, Potri.011G071200, Potri.011G083900, Potri.011G086400, Potri.011G086700, Potri.011G087100, Potri.011G088300, Potri.011G089400, Potri.011G102100, Potri.011G103800, Potri.011G106900, Potri.011G109600, Potri.011G113900, Potri.011G126100, Potri.011G129400, Potri.011G130100, Potri.011G131300, Potri.011G131700,
Potri.011G132400, Potri.011G138600, Potri.011G138900, Potri.011G142900, Potri.011G143900, Potri.011G147900, Potri.011G151700, Potri.011G152000, Potri.011G152500, Potri.011G152600, Potri.011G155400, Potri.011G156500, Potri.011G160800, Potri.011G164100, Potri.012G001200, Potri.012G006700, Potri.012G012200, Potri.012G013600, Potri.012G019300, Potri.012G020700, Potri.012G022000, Potri.012G026200, Potri.012G028100, Potri.012G031600, Potri.012G033600,
Potri.012G035700, Potri.012G046200, Potri.012G056600, Potri.012G062700, Potri.012G063100, Potri.012G065600, Potri.012G066400, Potri.012G071500, Potri.012G075500, Potri.012G077000, Potri.012G078700, Potri.012G087800, Potri.012G092400, Potri.012G096200, Potri.012G097800, Potri.012G101000, Potri.012G103500, Potri.012G104900, Potri.012G111800, Potri.012G113600, Potri.012G115000, Potri.012G115300, Potri.012G120200, Potri.012G121300, Potri.012G125300,
Potri.012G129900, Potri.012G132900, Potri.012G144100, Potri.012G144700, Potri.013G004400, Potri.013G004500, Potri.013G024500, Potri.013G029600, Potri.013G030400, Potri.013G034000, Potri.013G038300, Potri.013G038700, Potri.013G041400, Potri.013G041800, Potri.013G042100, Potri.013G052100, Potri.013G055600, Potri.013G057800, Potri.013G058000, Potri.013G059400, Potri.013G061600, Potri.013G061800, Potri.013G064300, Potri.013G066000, Potri.013G081100,
Potri.013G083000, Potri.013G086300, Potri.013G088300, Potri.013G091800, Potri.013G093300, Potri.013G094900, Potri.013G097100, Potri.013G097800, Potri.013G099200, Potri.013G104100, Potri.013G113500, Potri.013G115200, Potri.013G115500, Potri.013G115800, Potri.013G117300, Potri.013G122000, Potri.013G126300, Potri.013G133200, Potri.013G137100, Potri.013G137600, Potri.013G150900, Potri.013G152800, Potri.013G154800, Potri.013G156900, Potri.013G160000,
Potri.013G160500, Potri.013G160600, Potri.014G001600, Potri.014G002700, Potri.014G005700, Potri.014G010500, Potri.014G019600, Potri.014G027000, Potri.014G029100, Potri.014G030200, Potri.014G035300, Potri.014G039800, Potri.014G040800, Potri.014G041700, Potri.014G042600, Potri.014G045500, Potri.014G049000, Potri.014G060400, Potri.014G060500, Potri.014G061100, Potri.014G065400, Potri.014G068700, Potri.014G069900, Potri.014G070200, Potri.014G078300,
Potri.014G079400, Potri.014G081500, Potri.014G083700, Potri.014G087400, Potri.014G091400, Potri.014G095800, Potri.014G096200, Potri.014G101300, Potri.014G102300, Potri.014G105200, Potri.014G117400, Potri.014G117700, Potri.014G121100, Potri.014G122500, Potri.014G122900, Potri.014G125900, Potri.014G127800, Potri.014G132100, Potri.014G133700, Potri.014G135300, Potri.014G136000, Potri.014G138800, Potri.014G142000, Potri.014G143100, Potri.014G144600,
Potri.014G144700, Potri.014G152600, Potri.014G153000, Potri.014G155800, Potri.014G159500, Potri.014G170100, Potri.014G170600, Potri.014G173300, Potri.014G173900, Potri.014G175700, Potri.014G180600, Potri.014G181000, Potri.014G190000, Potri.014G191200, Potri.014G192200, Potri.014G193200, Potri.014G193700, Potri.014G197700, Potri.014G197800, Potri.015G000400, Potri.015G004700, Potri.015G016100, Potri.015G016900, Potri.015G019400, Potri.015G019800,
Potri.015G020500, Potri.015G022500, Potri.015G023400, Potri.015G029200, Potri.015G031300, Potri.015G032900, Potri.015G036500, Potri.015G045100, Potri.015G045900, Potri.015G047700, Potri.015G048000, Potri.015G049200, Potri.015G055400, Potri.015G056100, Potri.015G056500, Potri.015G057200, Potri.015G058400, Potri.015G066300, Potri.015G067200, Potri.015G074100, Potri.015G084300, Potri.015G085600, Potri.015G085700, Potri.015G089000, Potri.015G093200,
Potri.015G093400, Potri.015G093600, Potri.015G095100, Potri.015G096600, Potri.015G096700, Potri.015G099700, Potri.015G099800, Potri.015G101400, Potri.015G102800, Potri.015G103000, Potri.015G105000, Potri.015G105200, Potri.015G105600, Potri.015G106200, Potri.015G106900, Potri.015G107000, Potri.015G107900, Potri.015G116000, Potri.015G116500, Potri.015G119300, Potri.015G119500, Potri.015G127200, Potri.015G131800, Potri.015G136000, Potri.015G136600,
Potri.015G139300, Potri.015G143800, Potri.015G144600, Potri.015G145000, Potri.015G147900, Potri.016G003900, Potri.016G007500, Potri.016G007700, Potri.016G012400, Potri.016G022400, Potri.016G027600, Potri.016G031900, Potri.016G034200, Potri.016G035500, Potri.016G037400, Potri.016G046300, Potri.016G046900, Potri.016G049800, Potri.016G050600, Potri.016G056700, Potri.016G059600, Potri.016G060100, Potri.016G065500, Potri.016G066800, Potri.016G069200,
Potri.016G091300, Potri.016G098200, Potri.016G098800, Potri.016G098900, Potri.016G100500, Potri.016G104900, Potri.016G106200, Potri.016G110000, Potri.016G111800, Potri.016G119800, Potri.016G122400, Potri.016G123800, Potri.016G131300, Potri.016G135800, Potri.016G136000, Potri.016G138100, Potri.016G142700, Potri.017G001800, Potri.017G003300, Potri.017G003900, Potri.017G005800, Potri.017G006200, Potri.017G008600, Potri.017G011000, Potri.017G012000,
Potri.017G028500, Potri.017G030700, Potri.017G034800, Potri.017G035700, Potri.017G036700, Potri.017G044000, Potri.017G044700, Potri.017G048000, Potri.017G050600, Potri.017G052700, Potri.017G052800, Potri.017G053500, Potri.017G053900, Potri.017G056300, Potri.017G059400, Potri.017G063500, Potri.017G071900, Potri.017G080800, Potri.017G082400, Potri.017G086800, Potri.017G088600, Potri.017G093700, Potri.017G094200, Potri.017G094500, Potri.017G094600,
Potri.017G100100, Potri.017G101000, Potri.017G105300, Potri.017G109000, Potri.017G109200, Potri.017G110500, Potri.017G124800, Potri.017G125000, Potri.017G131000, Potri.017G140700, Potri.017G142000, Potri.017G142200, Potri.017G148000, Potri.017G149400, Potri.017G152300, Potri.017G153100, Potri.018G000700, Potri.018G006600, Potri.018G018200, Potri.018G024200, Potri.018G025600, Potri.018G030000, Potri.018G034200, Potri.018G034600, Potri.018G034700,
Potri.018G043400, Potri.018G043800, Potri.018G051400, Potri.018G053200, Potri.018G055200, Potri.018G055500, Potri.018G057600, Potri.018G062800, Potri.018G066400, Potri.018G069600, Potri.018G074100, Potri.018G077000, Potri.018G087300, Potri.018G087500, Potri.018G088800, Potri.018G094800, Potri.018G099400, Potri.018G101300, Potri.018G101900, Potri.018G108000, Potri.018G108300, Potri.018G112100, Potri.018G117300, Potri.018G117500, Potri.018G124600,
Potri.018G124700, Potri.018G129600, Potri.018G130000, Potri.018G130100, Potri.018G136900, Potri.018G139900, Potri.018G140600, Potri.018G141800, Potri.019G004300, Potri.019G005300, Potri.019G008100, Potri.019G008600, Potri.019G009100, Potri.019G011300, Potri.019G017400, Potri.019G020800, Potri.019G021600, Potri.019G022500, Potri.019G029500, Potri.019G031700, Potri.019G032500, Potri.019G036600, Potri.019G039600, Potri.019G041100, Potri.019G042700,
Potri.019G044400, Potri.019G044800, Potri.019G051500, Potri.019G052200, Potri.019G053700, Potri.019G059100, Potri.019G060900, Potri.019G061600, Potri.019G062800, Potri.019G063000, Potri.019G064100, Potri.019G066500, Potri.019G082500, Potri.019G083600, Potri.019G087000, Potri.019G091300, Potri.019G101200, Potri.019G107800, Potri.019G109500, Potri.019G115400, Potri.019G117800, Potri.019G127700, Potri.019G127800, Potri.019G129200, Potri.019G132500,
Potri.T008000, Potri.T010000, Potri.T016200, Potri.T023500, Potri.T025900, Potri.T027400, Potri.T027800, Potri.T041400, Potri.T045500, Potri.T050300, Potri.T051400, Potri.T051500, Potri.T052700, Potri.T053200, Potri.T057800, Potri.T073200, Potri.T078100, Potri.T078200, Potri.T081800, Potri.T086200, Potri.T086500, Potri.T088500, Potri.T100700, Potri.T102300, Potri.T104200,
Potri.T110800, Potri.T116100, Potri.T119500, Potri.T126500, Potri.T132400, Potri.T146700, Potri.T152200, Potri.T156000, Potri.T157700, Potri.T159400, Potri.T168800, Potri.T173400, Potri.T177100, Potri.T178400, Potri.T178600
